L-lysine biosynthesis via DAP pathway in Thermosulfidibacter takaii ABI70S6

Class: Amino-acid biosynthesis. Proteins placed by automatic annotation (unreviewed entries).

Sub-pathway: (S)-tetrahydrodipicolinate from L-aspartate
Step 1 of 4: aspartate kinase (EC 2.7.2.4). Genes: lysC (TST_1260, A0A0S3QUP7)
  L-aspartate + ATP = 4-phospho-L-aspartate + ADP [RHEA:23776]
Step 2 of 4: aspartate-semialdehyde dehydrogenase (EC 1.2.1.11). Genes: asd (TST_0912, A0A0S3QTP8)
  L-aspartate 4-semialdehyde + phosphate + NADP(+) = 4-phospho-L-aspartate + NADPH + H(+) [RHEA:24284]
Step 3 of 4: 4-hydroxy-tetrahydrodipicolinate synthase (EC 4.3.3.7). Genes: dapA (TST_1066, A0A0S3QU52)
  L-aspartate 4-semialdehyde + pyruvate = (2S,4S)-4-hydroxy-2,3,4,5-tetrahydrodipicolinate + H2O + H(+) [RHEA:34171]
Step 4 of 4: 4-hydroxy-tetrahydrodipicolinate reductase (EC 1.17.1.8). Genes: dapB (TST_1065, A0A0S3QU51)
  (S)-2,3,4,5-tetrahydrodipicolinate + NAD(+) + H2O = (2S,4S)-4-hydroxy-2,3,4,5-tetrahydrodipicolinate + NADH + H(+) [RHEA:35323]
  (S)-2,3,4,5-tetrahydrodipicolinate + NADP(+) + H2O = (2S,4S)-4-hydroxy-2,3,4,5-tetrahydrodipicolinate + NADPH + H(+) [RHEA:35331]

Sub-pathway: DL-2,6-diaminopimelate from LL-2,6-diaminopimelate
Step 1 of 1: diaminopimelate epimerase (EC 5.1.1.7). Genes: dapF (TST_1067, A0A0S3QU62)
  (2S,6S)-2,6-diaminopimelate = meso-2,6-diaminopimelate [RHEA:15393]

Sub-pathway: L-lysine from DL-2,6-diaminopimelate
Step 1 of 1: diaminopimelate decarboxylase (EC 4.1.1.20). Genes: lysA (TST_1068, A0A0S3QU73)
  meso-2,6-diaminopimelate + H(+) = L-lysine + CO2 [RHEA:15101]
